Cell Envelope Biosynthesis in Meiothermus ruber DSM 1279
Subsystem of EMBL GEMs Meiothermus ruber DSM 1279, a genome-scale metabolic model of Meiothermus ruber DSM 1279. It holds 102 reactions and 34 genes.
The model file names no subsystems; reactions are grouped by the subsystem or pathway that their identifiers have in BiGG, VMH, KEGG or MetaCyc, so a group may be only a fragment of its pathway.

1. 3-oxoacyl-[acyl-carrier-protein] reductase (n-C4:0) (3OAR40), EC 1.1.1.100
   Acetoacetyl-ACP + H+ + NADPH <=> (3R)-3-Hydroxyacyl-[acyl-carrier protein] + NADP+  (cytosol)
   Genes: WP_013012950.1 or WP_013013400.1 or WP_013014101.1 or WP_013014153.1 or WP_013014516.1 or WP_013014809.1

2. 3-hydroxyacyl-[acyl-carrier-protein] dehydratase (n-C4:0) (3HAD40), EC 4.2.1.58
   (3R)-3-Hydroxyacyl-[acyl-carrier protein] => But-2-enoyl-[acyl-carrier protein] + H2O  (cytosol)
   Genes: WP_013015010.1

3. Enoyl-[acyl-carrier-protein] reductase (NADH) (n-C4:0) (EAR40x), EC 2.3.1.-
   But-2-enoyl-[acyl-carrier protein] + H+ + NADH => Butyryl-ACP (n-C4:0ACP) + NAD+  (cytosol)
   Genes: WP_013012563.1 or WP_013015186.1

4. 3-oxoacyl-[acyl-carrier-protein] synthase (n-C6:0) (3OAS60), EC 2.3.1.86
   Butyryl-ACP (n-C4:0ACP) + H+ + Malonyl-[acyl-carrier protein] => 3-Oxohexanoyl-[acyl-carrier protein] + Acyl carrier protein + CO2  (cytosol)
   Genes: WP_013012952.1 or WP_015586407.1

5. 3-oxoacyl-[acyl-carrier-protein] reductase (n-C6:0) (3OAR60), EC 2.3.1.86
   3-Oxohexanoyl-[acyl-carrier protein] + H+ + NADPH <=> (R)-3-Hydroxyhexanoyl-[acyl-carrier protein] + NADP+  (cytosol)
   Genes: WP_013012950.1 or WP_013013400.1 or WP_013014101.1 or WP_013014153.1 or WP_013014516.1 or WP_013014809.1

6. 3-hydroxyacyl-[acyl-carrier-protein] dehydratase (n-C6:0) (3HAD60), EC 4.2.1.59
   (R)-3-Hydroxyhexanoyl-[acyl-carrier protein] => H2O + Trans-Hex-2-enoyl-[acyl-carrier protein]  (cytosol)
   Genes: WP_013015010.1

7. Enoyl-[acyl-carrier-protein] reductase (NADH) (n-C6:0) (EAR60x), EC 2.3.1.-
   H+ + NADH + Trans-Hex-2-enoyl-[acyl-carrier protein] => Hexanoyl-ACP (n-C6:0ACP) + NAD+  (cytosol)
   Genes: WP_013012563.1 or WP_013015186.1

8. 3-oxoacyl-[acyl-carrier-protein] synthase (n-C8:0) (3OAS80), EC 2.3.1.86
   H+ + Hexanoyl-ACP (n-C6:0ACP) + Malonyl-[acyl-carrier protein] => 3-Oxooctanoyl-[acyl-carrier protein] + Acyl carrier protein + CO2  (cytosol)
   Genes: WP_013012952.1 or WP_015586407.1

9. 3-oxoacyl-[acyl-carrier-protein] reductase (n-C8:0) (3OAR80), EC 2.3.1.86
   3-Oxooctanoyl-[acyl-carrier protein] + H+ + NADPH <=> (R)-3-Hydroxyoctanoyl-[acyl-carrier protein] + NADP+  (cytosol)
   Genes: WP_013012950.1 or WP_013013400.1 or WP_013014101.1 or WP_013014153.1 or WP_013014516.1 or WP_013014809.1

10. 3-hydroxyacyl-[acyl-carrier-protein] dehydratase (n-C8:0) (3HAD80), EC 4.2.1.59
   (R)-3-Hydroxyoctanoyl-[acyl-carrier protein] => H2O + Trans-Oct-2-enoyl-[acyl-carrier protein]  (cytosol)
   Genes: WP_013015010.1

11. Enoyl-[acyl-carrier-protein] reductase (NADH) (n-C8:0) (EAR80x), EC 2.3.1.-
   H+ + NADH + Trans-Oct-2-enoyl-[acyl-carrier protein] => NAD+ + Octanoyl-ACP (n-C8:0ACP)  (cytosol)
   Genes: WP_013012563.1 or WP_013015186.1

12. 3-oxoacyl-[acyl-carrier-protein] synthase (n-C10:0) (3OAS100), EC 2.3.1.86
   H+ + Malonyl-[acyl-carrier protein] + Octanoyl-ACP (n-C8:0ACP) => 3-Oxodecanoyl-[acyl-carrier protein] + Acyl carrier protein + CO2  (cytosol)
   Genes: WP_013012952.1 or WP_015586407.1

13. 3-oxoacyl-[acyl-carrier-protein] reductase (n-C10:0) (3OAR100), EC 2.3.1.86
   3-Oxodecanoyl-[acyl-carrier protein] + H+ + NADPH <=> (R)-3-Hydroxydecanoyl-[acyl-carrier protein] + NADP+  (cytosol)
   Genes: WP_013012950.1 or WP_013013400.1 or WP_013014101.1 or WP_013014153.1 or WP_013014516.1 or WP_013014809.1

14. 3-hydroxyacyl-[acyl-carrier-protein] dehydratase (n-C10:0) (3HAD100), EC 4.2.1.59
   (R)-3-Hydroxydecanoyl-[acyl-carrier protein] => H2O + Trans-Dec-2-enoyl-[acyl-carrier protein]  (cytosol)
   Genes: WP_013015010.1

15. Enoyl-[acyl-carrier-protein] reductase (NADH) (n-C10:0) (EAR100x), EC 2.3.1.-
   H+ + NADH + Trans-Dec-2-enoyl-[acyl-carrier protein] => Decanoyl-ACP (n-C10:0ACP) + NAD+  (cytosol)
   Genes: WP_013012563.1 or WP_013015186.1

16. 3-oxoacyl-[acyl-carrier-protein] synthase (n-C12:0) (3OAS120), EC 2.3.1.86
   Decanoyl-ACP (n-C10:0ACP) + H+ + Malonyl-[acyl-carrier protein] => 3-Oxododecanoyl-[acyl-carrier protein] + Acyl carrier protein + CO2  (cytosol)
   Genes: WP_013012952.1 or WP_015586407.1

17. 3-oxoacyl-[acyl-carrier-protein] reductase (n-C12:0) (3OAR120), EC 2.3.1.86
   3-Oxododecanoyl-[acyl-carrier protein] + H+ + NADPH <=> (R)-3-Hydroxydodecanoyl-[acyl-carrier protein] + NADP+  (cytosol)
   Genes: WP_013012950.1 or WP_013013400.1 or WP_013014101.1 or WP_013014153.1 or WP_013014516.1 or WP_013014809.1

18. 3-hydroxyacyl-[acyl-carrier-protein] dehydratase (n-C12:0) (3HAD120), EC 4.2.1.59
   (R)-3-Hydroxydodecanoyl-[acyl-carrier protein] => H2O + Trans-Dodec-2-enoyl-[acyl-carrier protein]  (cytosol)
   Genes: WP_013015010.1

19. Enoyl-[acyl-carrier-protein] reductase (NADH) (n-C12:0) (EAR120x), EC 2.3.1.-
   H+ + NADH + Trans-Dodec-2-enoyl-[acyl-carrier protein] => Dodecanoyl-ACP (n-C12:0ACP) + NAD+  (cytosol)
   Genes: WP_013012563.1 or WP_013015186.1

20. 3-oxoacyl-[acyl-carrier-protein] synthase (n-C14:0) (3OAS140), EC 2.3.1.86
   Dodecanoyl-ACP (n-C12:0ACP) + H+ + Malonyl-[acyl-carrier protein] => 3-Oxotetradecanoyl-[acyl-carrier protein] + Acyl carrier protein + CO2  (cytosol)
   Genes: WP_013012952.1 or WP_015586407.1

21. 3-oxoacyl-[acyl-carrier-protein] reductase (n-C14:0) (3OAR140), EC 2.3.1.86
   3-Oxotetradecanoyl-[acyl-carrier protein] + H+ + NADPH <=> (R)-3-Hydroxytetradecanoyl-[acyl-carrier protein] + NADP+  (cytosol)
   Genes: WP_013012950.1 or WP_013013400.1 or WP_013014101.1 or WP_013014153.1 or WP_013014516.1 or WP_013014809.1

22. 3-hydroxyacyl-[acyl-carrier-protein] dehydratase (n-C14:0) (3HAD140), EC 4.2.1.59
   (R)-3-Hydroxytetradecanoyl-[acyl-carrier protein] => H2O + Trans-Tetradec-2-enoyl-[acyl-carrier protein]  (cytosol)
   Genes: WP_013015010.1

23. Enoyl-[acyl-carrier-protein] reductase (NADH) (n-C14:0) (EAR140x), EC 2.3.1.-
   H+ + NADH + Trans-Tetradec-2-enoyl-[acyl-carrier protein] => Myristoyl-ACP (n-C14:0ACP) + NAD+  (cytosol)
   Genes: WP_013012563.1 or WP_013015186.1

24. 3-oxoacyl-[acyl-carrier-protein] synthase (n-C16:0) (3OAS160), EC 2.3.1.86
   H+ + Malonyl-[acyl-carrier protein] + Myristoyl-ACP (n-C14:0ACP) => 3-Oxohexadecanoyl-[acyl-carrier protein] + Acyl carrier protein + CO2  (cytosol)
   Genes: WP_013012952.1 or WP_015586407.1

25. 3-oxoacyl-[acyl-carrier-protein] reductase (n-C16:0) (3OAR160), EC 2.3.1.86
   3-Oxohexadecanoyl-[acyl-carrier protein] + H+ + NADPH <=> R-3-hydroxypalmitoyl-[acyl-carrier protein] + NADP+  (cytosol)
   Genes: WP_013012950.1 or WP_013013400.1 or WP_013014101.1 or WP_013014153.1 or WP_013014516.1 or WP_013014809.1

26. 3-hydroxyacyl-[acyl-carrier-protein] dehydratase (n-C16:0) (3HAD160), EC 4.2.1.59
   R-3-hydroxypalmitoyl-[acyl-carrier protein] => H2O + Trans-Hexadec-2-enoyl-[acyl-carrier protein]  (cytosol)
   Genes: WP_013015010.1

27. Enoyl-[acyl-carrier-protein] reductase (NADH) (n-C16:0) (EAR160x), EC 1.3.1.9
   H+ + NADH + Trans-Hexadec-2-enoyl-[acyl-carrier protein] => NAD+ + Palmitoyl-ACP (n-C16:0ACP)  (cytosol)
   Genes: WP_013012563.1 or WP_013015186.1

28. 3-oxoacyl-[acyl-carrier-protein] synthase (n-C18:0) (3OAS180), EC 2.3.1.41
   H+ + Malonyl-[acyl-carrier protein] + Palmitoyl-ACP (n-C16:0ACP) => 3-Oxooctadecanoyl-[acyl-carrier protein] + Acyl carrier protein + CO2  (cytosol)
   Genes: WP_013012952.1 or WP_015586407.1

29. 3-oxoacyl-[acyl-carrier-protein] reductase (n-C18:0) (3OAR180), EC 1.1.1.100
   3-Oxooctadecanoyl-[acyl-carrier protein] + H+ + NADPH <=> (R)-3-Hydroxyoctadecanoyl-[acyl-carrier protein] + NADP+  (cytosol)
   Genes: WP_013012950.1 or WP_013013400.1 or WP_013014101.1 or WP_013014153.1 or WP_013014516.1 or WP_013014809.1

30. 3-hydroxyacyl-[acyl-carrier-protein] dehydratase (n-C18:0) (3HAD180), EC 4.2.1.61
   (R)-3-Hydroxyoctadecanoyl-[acyl-carrier protein] => H2O + Trans-octadec-2-enoyl-[acyl-carrier protein]  (cytosol)
   Genes: WP_013015010.1

31. Enoyl-[acyl-carrier-protein] reductase (NADH) (n-C18:0) (EAR180x), EC 1.3.1.9
   H+ + NADH + Trans-octadec-2-enoyl-[acyl-carrier protein] => NAD+ + Octadecanoyl-ACP (n-C18:0ACP)  (cytosol)
   Genes: WP_013012563.1 or WP_013015186.1

32. Enoyl-[acyl-carrier-protein] reductase (NADPH) (n-C18:0) (EAR180y), EC 1.3.1.10
   H+ + NADPH + Trans-octadec-2-enoyl-[acyl-carrier protein] => NADP+ + Octadecanoyl-ACP (n-C18:0ACP)  (cytosol)
   Genes: WP_013012563.1

33. Acyl-[acyl-carrier-protein] synthetase (n-C14:0) (AACPS1), EC 6.2.1.20
   Acyl carrier protein + ATP + Tetradecanoate (n-C14:0) => AMP + Myristoyl-ACP (n-C14:0ACP) + Diphosphate  (cytosol)
   Genes: WP_013013437.1

34. Acyl-[acyl-carrier-protein] synthetase  (n-C16:0) (AACPS3), EC 6.2.1.20
   Acyl carrier protein + ATP + Hexadecanoate (n-C16:0) => AMP + Palmitoyl-ACP (n-C16:0ACP) + Diphosphate  (cytosol)
   Genes: WP_013013437.1

35. Acyl-[acyl-carrier-protein] synthetase  (n-C16:1) (AACPS4)
   Acyl carrier protein + ATP + Hexadecenoate (n-C16:1) => AMP + Cis-hexadec-9-enoyl-[acyl-carrier protein] (n-C16:1) + Diphosphate  (cytosol)
   Genes: WP_013013437.1

36. 3-oxoacyl-[acyl-carrier-protein] synthase (n-C18:1) (3OAS181), EC 2.3.1.179
   H+ + Cis-hexadec-9-enoyl-[acyl-carrier protein] (n-C16:1) + Malonyl-[acyl-carrier protein] => 3-oxo-cis-vacc-11-enoyl-[acyl-carrier protein] + Acyl carrier protein + CO2  (cytosol)
   Genes: WP_013012952.1 or WP_015586407.1

37. 3-oxoacyl-[acyl-carrier-protein] reductase (n-C18:1) (3OAR181), EC 1.1.1.100
   3-oxo-cis-vacc-11-enoyl-[acyl-carrier protein] + H+ + NADPH => (R)-3-hydroxy-cis-vacc-11-enoyl-[acyl-carrier protein] + NADP+  (cytosol)
   Genes: WP_013012950.1 or WP_013013400.1 or WP_013014101.1 or WP_013014153.1 or WP_013014516.1 or WP_013014809.1

38. 3-hydroxyacyl-[acyl-carrier-protein] dehydratase (n-C18:1) (3HAD181), EC 4.2.1.61
   (R)-3-hydroxy-cis-vacc-11-enoyl-[acyl-carrier protein] => H2O + Trans-3-cis-11-vacceoyl-[acyl-carrier protein]  (cytosol)
   Genes: WP_013015010.1

39. Enoyl-[acyl-carrier-protein] reductase (NADH) (n-C18:1) (EAR181x), EC 1.3.1.9
   H+ + NADH + Trans-3-cis-11-vacceoyl-[acyl-carrier protein] => NAD+ + Cis-octadec-11-enoyl-[acyl-carrier protein] (n-C18:1)  (cytosol)
   Genes: WP_013012563.1 or WP_013015186.1

40. Enoyl-[acyl-carrier-protein] reductase (NADPH) (n-C18:1) (EAR181y), EC 1.3.1.10
   H+ + NADPH + Trans-3-cis-11-vacceoyl-[acyl-carrier protein] => NADP+ + Cis-octadec-11-enoyl-[acyl-carrier protein] (n-C18:1)  (cytosol)
   Genes: WP_013012563.1

41. Acyl-[acyl-carrier-protein] synthetase  (n-C18:1) (AACPS5)
   Acyl carrier protein + ATP + Octadecenoate (n-C18:1) => AMP + Cis-octadec-11-enoyl-[acyl-carrier protein] (n-C18:1) + Diphosphate  (cytosol)
   Genes: WP_013013437.1

42. Acyl-[acyl-carrier-protein] synthetase  (n-C18:0) (AACPS6), EC 6.2.1.20
   Acyl carrier protein + ATP + Octadecanoate (n-C18:0) => AMP + Octadecanoyl-ACP (n-C18:0ACP) + Diphosphate  (cytosol)
   Genes: WP_013013437.1

43. Acyl-[acyl-carrier-protein] synthetase  (n-C10:0) (AACPS8), EC 6.2.1.20
   Acyl carrier protein + ATP + Decanoate (n-C10:0) => AMP + Decanoyl-ACP (n-C10:0ACP) + Diphosphate  (cytosol)
   Genes: WP_013013437.1

44. Fatty-acyl-ACP hydrolase (FA100ACPHi), EC 3.1.2.21
   Decanoyl-ACP (n-C10:0ACP) + H2O => Acyl carrier protein + Decanoate (n-C10:0) + H+  (cytosol)

45. Acyl-[acyl-carrier-protein] synthetase  (n-C8:0) (AACPS9), EC 6.2.1.
   Acyl carrier protein + ATP + Octanoate (n-C8:0) => AMP + Octanoyl-ACP (n-C8:0ACP) + Diphosphate  (cytosol)
   Genes: WP_013013437.1

46. Enoyl-[acyl-carrier-protein] reductase (NADPH) (n-C16:0) (EAR160y), EC 1.3.1.10
   H+ + NADPH + Trans-Hexadec-2-enoyl-[acyl-carrier protein] => NADP+ + Palmitoyl-ACP (n-C16:0ACP)  (cytosol)
   Genes: WP_013012563.1

47. Enoyl-[acyl-carrier-protein] reductase (NADPH) (n-C14:0) (EAR140y), EC 2.3.1.86
   H+ + NADPH + Trans-Tetradec-2-enoyl-[acyl-carrier protein] => Myristoyl-ACP (n-C14:0ACP) + NADP+  (cytosol)
   Genes: WP_013012563.1

48. Enoyl-[acyl-carrier-protein] reductase (NADPH) (n-C12:0) (EAR120y), EC 2.3.1.86
   H+ + NADPH + Trans-Dodec-2-enoyl-[acyl-carrier protein] => Dodecanoyl-ACP (n-C12:0ACP) + NADP+  (cytosol)
   Genes: WP_013012563.1

49. Enoyl-[acyl-carrier-protein] reductase (NADPH) (n-C10:0) (EAR100y), EC 2.3.1.86
   H+ + NADPH + Trans-Dec-2-enoyl-[acyl-carrier protein] => Decanoyl-ACP (n-C10:0ACP) + NADP+  (cytosol)
   Genes: WP_013012563.1

50. Trans-2-decenoyl-ACP isomerase (T2DECAI)
   Trans-Dec-2-enoyl-[acyl-carrier protein] <=> Cis-dec-3-enoyl-[acyl-carrier protein] (n-C10:1)  (cytosol)

51. 3-oxoacyl-[acyl-carrier-protein] synthase (n-C12:1) (3OAS121), EC 2.3.1.41
   Cis-dec-3-enoyl-[acyl-carrier protein] (n-C10:1) + H+ + Malonyl-[acyl-carrier protein] => 3-oxo-cis-dodec-5-enoyl-[acyl-carrier protein] + Acyl carrier protein + CO2  (cytosol)
   Genes: WP_013012952.1 or WP_015586407.1

52. 3-oxoacyl-[acyl-carrier-protein] reductase (n-C12:1) (3OAR121), EC 1.1.1.100
   3-oxo-cis-dodec-5-enoyl-[acyl-carrier protein] + H+ + NADPH => (R)-3-hydroxy-cis-dodec-5-enoyl-[acyl-carrier protein] + NADP+  (cytosol)
   Genes: WP_013012950.1 or WP_013013400.1 or WP_013014101.1 or WP_013014153.1 or WP_013014516.1 or WP_013014809.1

53. 3-hydroxyacyl-[acyl-carrier-protein] dehydratase (n-C12:1) (3HAD121), EC 4.2.1.61
   (R)-3-hydroxy-cis-dodec-5-enoyl-[acyl-carrier protein] => H2O + Trans-3-cis-5-dodecenoyl-[acyl-carrier protein]  (cytosol)
   Genes: WP_013015010.1

54. Enoyl-[acyl-carrier-protein] reductase (NADH) (n-C12:1) (EAR121x), EC 1.3.1.9
   H+ + NADH + Trans-3-cis-5-dodecenoyl-[acyl-carrier protein] => Cis-dodec-5-enoyl-[acyl-carrier protein] (n-C12:1) + NAD+  (cytosol)
   Genes: WP_013012563.1 or WP_013015186.1

55. 3-oxoacyl-[acyl-carrier-protein] synthase (n-C14:1) (3OAS141), EC 2.3.1.41
   Cis-dodec-5-enoyl-[acyl-carrier protein] (n-C12:1) + H+ + Malonyl-[acyl-carrier protein] => 3-oxo-cis-myristol-7-eoyl-[acyl-carrier protein] + Acyl carrier protein + CO2  (cytosol)
   Genes: WP_013012952.1 or WP_015586407.1

56. 3-oxoacyl-[acyl-carrier-protein] reductase (n-C14:1) (3OAR141), EC 1.1.1.100
   3-oxo-cis-myristol-7-eoyl-[acyl-carrier protein] + H+ + NADPH => (R)-3-hydroxy-cis-myristol-7-eoyl-[acyl-carrier protein] + NADP+  (cytosol)
   Genes: WP_013012950.1 or WP_013013400.1 or WP_013014101.1 or WP_013014153.1 or WP_013014516.1 or WP_013014809.1

57. 3-hydroxyacyl-[acyl-carrier-protein] dehydratase (n-C14:1) (3HAD141), EC 4.2.1.61
   (R)-3-hydroxy-cis-myristol-7-eoyl-[acyl-carrier protein] => H2O + Trans-3-cis-7-myristoleoyl-[acyl-carrier protein]  (cytosol)
   Genes: WP_013015010.1

58. Enoyl-[acyl-carrier-protein] reductase (NADH) (n-C14:1) (EAR141x), EC 1.3.1.9
   H+ + NADH + Trans-3-cis-7-myristoleoyl-[acyl-carrier protein] => NAD+ + Cis-tetradec-7-enoyl-[acyl-carrier protein] (n-C14:1)  (cytosol)
   Genes: WP_013012563.1 or WP_013015186.1

59. 3-oxoacyl-[acyl-carrier-protein] synthase (n-C16:1) (3OAS161), EC 2.3.1.41
   H+ + Malonyl-[acyl-carrier protein] + Cis-tetradec-7-enoyl-[acyl-carrier protein] (n-C14:1) => 3-oxo-cis-palm-9-eoyl-[acyl-carrier protein] + Acyl carrier protein + CO2  (cytosol)
   Genes: WP_013012952.1 or WP_015586407.1

60. 3-oxoacyl-[acyl-carrier-protein] reductase (n-C16:1) (3OAR161), EC 1.1.1.100
   3-oxo-cis-palm-9-eoyl-[acyl-carrier protein] + H+ + NADPH => (R)-3-hydroxy-cis-palm-9-eoyl-[acyl-carrier protein] + NADP+  (cytosol)
   Genes: WP_013012950.1 or WP_013013400.1 or WP_013014101.1 or WP_013014153.1 or WP_013014516.1 or WP_013014809.1

61. 3-hydroxyacyl-[acyl-carrier-protein] dehydratase (n-C16:1) (3HAD161), EC 4.2.1.61
   (R)-3-hydroxy-cis-palm-9-eoyl-[acyl-carrier protein] => H2O + Trans-3-cis-9-palmitoleoyl-[acyl-carrier protein]  (cytosol)
   Genes: WP_013015010.1

62. Enoyl-[acyl-carrier-protein] reductase (NADH) (n-C16:1) (EAR161x), EC 1.3.1.9
   H+ + NADH + Trans-3-cis-9-palmitoleoyl-[acyl-carrier protein] => Cis-hexadec-9-enoyl-[acyl-carrier protein] (n-C16:1) + NAD+  (cytosol)
   Genes: WP_013012563.1 or WP_013015186.1

63. Enoyl-[acyl-carrier-protein] reductase (NADPH) (n-C16:1) (EAR161y), EC 1.3.1.10
   H+ + NADPH + Trans-3-cis-9-palmitoleoyl-[acyl-carrier protein] => Cis-hexadec-9-enoyl-[acyl-carrier protein] (n-C16:1) + NADP+  (cytosol)
   Genes: WP_013012563.1

64. Enoyl-[acyl-carrier-protein] reductase (NADPH) (n-C14:1) (EAR141y), EC 1.3.1.10
   H+ + NADPH + Trans-3-cis-7-myristoleoyl-[acyl-carrier protein] => NADP+ + Cis-tetradec-7-enoyl-[acyl-carrier protein] (n-C14:1)  (cytosol)
   Genes: WP_013012563.1

65. Enoyl-[acyl-carrier-protein] reductase (NADPH) (n-C12:1) (EAR121y), EC 1.3.1.10
   H+ + NADPH + Trans-3-cis-5-dodecenoyl-[acyl-carrier protein] => Cis-dodec-5-enoyl-[acyl-carrier protein] (n-C12:1) + NADP+  (cytosol)
   Genes: WP_013012563.1

66. Enoyl-[acyl-carrier-protein] reductase (NADPH) (n-C8:0) (EAR80y), EC 2.3.1.86
   H+ + NADPH + Trans-Oct-2-enoyl-[acyl-carrier protein] => NADP+ + Octanoyl-ACP (n-C8:0ACP)  (cytosol)
   Genes: WP_013012563.1

67. Enoyl-[acyl-carrier-protein] reductase (NADPH) (n-C6:0) (EAR60y), EC 2.3.1.86
   H+ + NADPH + Trans-Hex-2-enoyl-[acyl-carrier protein] => Hexanoyl-ACP (n-C6:0ACP) + NADP+  (cytosol)
   Genes: WP_013012563.1

68. Enoyl-[acyl-carrier-protein] reductase (NADPH) (n-C4:0) (EAR40y), EC 2.3.1.86
   But-2-enoyl-[acyl-carrier protein] + H+ + NADPH => Butyryl-ACP (n-C4:0ACP) + NADP+  (cytosol)
   Genes: WP_013012563.1

69. D-alanine-D-alanine ligase (reversible) (ALAALAr), EC 6.3.2.4
   2 D-Alanine + ATP <=> ADP + D-Alanyl-D-alanine + H+ + Phosphate  (cytosol)
   Genes: WP_013012634.1

70. UDP-N-acetylmuramoyl-L-alanyl-D-glutamyl-meso-2,6-diaminopimeloyl-D-alanyl-D-alanine synthetase (UGMDDS), EC 6.3.2.10
   D-Alanyl-D-alanine + ATP + UDP-N-acetylmuramoyl-L-alanyl-D-gamma-glutamyl-meso-2,6-diaminopimelate => ADP + H+ + Phosphate + UDP-N-acetylmuramoyl-L-alanyl-D-glutamyl-meso-2,6-diaminopimeloyl-D-alanyl-D-alanine  (cytosol)
   Genes: WP_013014254.1

71. Phospho-N-acetylmuramoyl-pentapeptide-transferase (meso-2,6-diaminopimelate) (PAPPT3), EC 2.7.8.13
   Undecaprenyl phosphate + UDP-N-acetylmuramoyl-L-alanyl-D-glutamyl-meso-2,6-diaminopimeloyl-D-alanyl-D-alanine => Undecaprenyl-diphospho-N-acetylmuramoyl-L-alanyl-D-glutamyl-meso-2,6-diaminopimeloyl-D-alanyl-D-alanine + UMP  (cytosol)
   Genes: WP_013014256.1

72. UDP-N-acetylglucosamine-N-acetylmuramyl-(pentapeptide)pyrophosphoryl-undecaprenol N-acetylglucosamine transferase (UAGPT3), EC 2.4.1.227
   UDP-N-acetyl-D-glucosamine + Undecaprenyl-diphospho-N-acetylmuramoyl-L-alanyl-D-glutamyl-meso-2,6-diaminopimeloyl-D-alanyl-D-alanine => H+ + Undecaprenyl-diphospho-N-acetylmuramoyl-(N-acetylglucosamine)-L-ala-D-glu-meso-2,6-diaminopimeloyl-D-ala-D-ala + UDP  (cytosol)
   Genes: WP_013014259.1 or WP_013014411.1

73. Ethanolamine ammonia-lyase (ETHAAL), EC 4.3.1.7
   Ethanolamine => Acetaldehyde + Ammonium  (cytosol)

74. Fatty-acid-CoA ligase (decanoate transport via vectoral Co-A coupling) (FACOAL100t2pp)
   ATP [cytosol] + CoA [cytosol] + Decanoate (n-C10:0) [periplasm] + H+ [periplasm] => AMP [cytosol] + Decanoyl-CoA (n-C10:0CoA) [cytosol] + H+ [cytosol] + Diphosphate [cytosol]
   Genes: WP_013015224.1

75. Fatty-acid-CoA ligase (dodecanoate transport via vectoral Co-A coupling) (FACOAL120t2pp)
   ATP [cytosol] + CoA [cytosol] + Dodecanoate (n-C12:0) [periplasm] + H+ [periplasm] => AMP [cytosol] + Dodecanoyl-CoA (n-C12:0CoA) [cytosol] + H+ [cytosol] + Diphosphate [cytosol]
   Genes: WP_013015224.1

76. Fatty-acid-CoA ligase (tetradecanoate transport via vectoral Co-A coupling) (FACOAL140t2pp)
   ATP [cytosol] + CoA [cytosol] + H+ [periplasm] + Tetradecanoate (n-C14:0) [periplasm] => AMP [cytosol] + H+ [cytosol] + Diphosphate [cytosol] + Tetradecanoyl-CoA (n-C14:0CoA) [cytosol]
   Genes: WP_013015224.1

77. Fatty-acid-CoA thioesterase (tetradecanoate) (FACOAE140), EC 3.1.2.2
   H2O + Tetradecanoyl-CoA (n-C14:0CoA) => CoA + H+ + Tetradecanoate (n-C14:0)  (cytosol)
   Genes: WP_013013250.1

78. Fatty-acid-CoA ligase (tetradecenoate transport via vectoral Co-A coupling) (FACOAL141t2pp)
   ATP [cytosol] + CoA [cytosol] + H+ [periplasm] + Tetradecenoate (n-C14:1) [periplasm] => AMP [cytosol] + H+ [cytosol] + Diphosphate [cytosol] + Tetradecenoyl-CoA (n-C14:1CoA) [cytosol]
   Genes: WP_013015224.1

79. Fatty-acid-CoA thioesterase (tetradecenoate) (FACOAE141)
   H2O + Tetradecenoyl-CoA (n-C14:1CoA) => CoA + H+ + Tetradecenoate (n-C14:1)  (cytosol)

80. Fatty-acid-CoA ligase (hexadecanoate transport via vectoral Co-A coupling) (FACOAL160t2pp)
   ATP [cytosol] + CoA [cytosol] + H+ [periplasm] + Hexadecanoate (n-C16:0) [periplasm] => AMP [cytosol] + H+ [cytosol] + Palmitoyl-CoA (n-C16:0CoA) [cytosol] + Diphosphate [cytosol]
   Genes: WP_013015224.1

81. Fatty-acid-CoA thioesterase (hexadecanoate) (FACOAE160), EC 3.1.2.22
   H2O + Palmitoyl-CoA (n-C16:0CoA) => CoA + H+ + Hexadecanoate (n-C16:0)  (cytosol)
   Genes: WP_013013250.1

82. Fatty-acid-CoA ligase (hexadecenoate transport via vectoral Co-A coupling) (FACOAL161t2pp)
   ATP [cytosol] + CoA [cytosol] + H+ [periplasm] + Hexadecenoate (n-C16:1) [periplasm] => AMP [cytosol] + H+ [cytosol] + Hexadecenoyl-CoA (n-C16:1CoA) [cytosol] + Diphosphate [cytosol]
   Genes: WP_013015224.1

83. Fatty-acid-CoA thioesterase (hexadecenoate) (FACOAE161)
   H2O + Hexadecenoyl-CoA (n-C16:1CoA) => CoA + H+ + Hexadecenoate (n-C16:1)  (cytosol)
   Genes: WP_013013250.1

84. Fatty-acid-CoA ligase (octadecanoate transport via vectoral Co-A coupling) (FACOAL180t2pp)
   ATP [cytosol] + CoA [cytosol] + H+ [periplasm] + Octadecanoate (n-C18:0) [periplasm] => AMP [cytosol] + H+ [cytosol] + Diphosphate [cytosol] + Stearoyl-CoA (n-C18:0CoA) [cytosol]
   Genes: WP_013015224.1

85. Fatty-acid-CoA ligase (octadecenoate transport via vectoral Co-A coupling) (FACOAL181t2pp)
   ATP [cytosol] + CoA [cytosol] + H+ [periplasm] + Octadecenoate (n-C18:1) [periplasm] => AMP [cytosol] + H+ [cytosol] + Octadecenoyl-CoA (n-C18:1CoA) [cytosol] + Diphosphate [cytosol]
   Genes: WP_013015224.1

86. Fatty-acid-CoA ligase (hexanoate transport via vectoral Co-A coupling) (FACOAL60t2pp)
   ATP [cytosol] + CoA [cytosol] + H+ [periplasm] + Hexanoate (n-C6:0) [periplasm] => AMP [cytosol] + H+ [cytosol] + Hexanoyl-CoA (n-C6:0CoA) [cytosol] + Diphosphate [cytosol]
   Genes: WP_013015224.1

87. Fatty-acid-CoA ligase (octanoate transport via vectoral Co-A coupling) (FACOAL80t2pp)
   ATP [cytosol] + CoA [cytosol] + H+ [periplasm] + Octanoate (n-C8:0) [periplasm] => AMP [cytosol] + H+ [cytosol] + Octanoyl-CoA (n-C8:0CoA) [cytosol] + Diphosphate [cytosol]
   Genes: WP_013015224.1

88. Fatty-acid-CoA thioesterase (octanoate) (FACOAE80)
   H2O + Octanoyl-CoA (n-C8:0CoA) => CoA + H+ + Octanoate (n-C8:0)  (cytosol)

89. Glucosamine-1-phosphate N-acetyltransferase (G1PACT), EC 2.3.1.157
   Acetyl-CoA + D-Glucosamine 1-phosphate => N-Acetyl-D-glucosamine 1-phosphate + CoA + H+  (cytosol)
   Genes: WP_013014026.1

90. UDP-N-acetylglucosamine diphosphorylase (UAGDP), EC 2.7.7.23
   N-Acetyl-D-glucosamine 1-phosphate + H+ + UTP => Diphosphate + UDP-N-acetyl-D-glucosamine  (cytosol)
   Genes: WP_013014026.1

91. UDP-N-acetylglucosamine 1-carboxyvinyltransferase (UAGCVT), EC 2.5.1.7
   Phosphoenolpyruvate + UDP-N-acetyl-D-glucosamine => Phosphate + UDP-N-acetyl-3-O-(1-carboxyvinyl)-D-glucosamine  (cytosol)
   Genes: WP_013013585.1

92. UDP-N-acetylenolpyruvoylglucosamine reductase (UAPGR), EC 1.3.1.98
   H+ + NADPH + UDP-N-acetyl-3-O-(1-carboxyvinyl)-D-glucosamine => NADP+ + UDP-N-acetylmuramate  (cytosol)
   Genes: WP_013014261.1

93. UDP-N-acetylmuramoyl-L-alanine synthetase (UAMAS), EC 6.3.2.8
   L-Alanine + ATP + UDP-N-acetylmuramate => ADP + H+ + Phosphate + UDP-N-acetylmuramoyl-L-alanine  (cytosol)
   Genes: WP_015586825.1

94. UDP-N-acetylmuramoyl-L-alanyl-D-glutamate synthetase (UAMAGS), EC 6.3.2.9
   ATP + D-Glutamate + UDP-N-acetylmuramoyl-L-alanine => ADP + H+ + Phosphate + UDP-N-acetylmuramoyl-L-alanyl-D-glutamate  (cytosol)
   Genes: WP_013014257.1

95. UDP-N-acetylmuramoyl-L-alanyl-D-glutamyl-meso-2,6-diaminopimelate synthetase (UAAGDS), EC 6.3.2.13
   Meso-2,6-Diaminoheptanedioate + ATP + UDP-N-acetylmuramoyl-L-alanyl-D-glutamate => ADP + H+ + Phosphate + UDP-N-acetylmuramoyl-L-alanyl-D-gamma-glutamyl-meso-2,6-diaminopimelate  (cytosol)
   Genes: WP_013014752.1

96. UTP-glucose-1-phosphate uridylyltransferase (irreversible) (GALUi), EC 2.7.7.9
   D-Glucose 1-phosphate + H+ + UTP => Diphosphate + UDPglucose  (cytosol)
   Genes: WP_013014287.1

97. UDPglucose 6-dehydrogenase (UDPGD), EC 1.1.1.22
   H2O + 2 NAD+ + UDPglucose => 3 H+ + 2 NADH + UDP-D-glucuronate  (cytosol)
   Genes: WP_013012655.1

98. Glutamine-fructose-6-phosphate transaminase (GF6PTA), EC 2.6.1.16
   D-Fructose 6-phosphate + L-Glutamine => D-Glucosamine 6-phosphate + L-Glutamate  (cytosol)
   Genes: WP_013012718.1 or WP_013015233.1

99. Phosphoglucosamine mutase (PGAMT), EC 5.4.2.10
   D-Glucosamine 1-phosphate <=> D-Glucosamine 6-phosphate  (cytosol)
   Genes: WP_013013842.1 or WP_013014305.1

100. DTDP-4-dehydrorhamnose reductase (TDPDRR), EC 1.1.1.133
   DTDP-4-dehydro-6-deoxy-L-mannose + H+ + NADPH => DTDP-L-rhamnose + NADP+  (cytosol)
   Genes: WP_013013367.1 or WP_013014281.1

101. Undecaprenyl-diphosphatase (UDCPDP)
   H2O + Undecaprenyl diphosphate => H+ + Phosphate + Undecaprenyl phosphate  (cytosol)
   Genes: WP_013012748.1

102. Undecaprenyl-diphosphatase (periplasm) (UDCPDPex)
   H2O + Undecaprenyl diphosphate => H+ + Phosphate + Undecaprenyl phosphate  (extracellular space)
   Genes: WP_013012748.1